Gluconeogenesis in Solidesulfovibrio carbinoliphilus subsp. oakridgensis

Class: Carbohydrate biosynthesis. Proteins placed by automatic annotation (unreviewed entries).

Member: pyruvate, water dikinase (EC 2.7.9.2). Genes: DFW101_1256 (G7Q693), DFW101_1658 (G7Q7X2), DFW101_2049 (G7Q841), DFW101_3086 (G7Q8J9), DFW101_2758 (G7QB20), DFW101_2761 (G7QB23)
  pyruvate + ATP + H2O = phosphoenolpyruvate + AMP + phosphate + 2 H(+) [RHEA:11364]
Member: glucose-6-phosphate isomerase (EC 5.3.1.9). Genes: pgi (DFW101_0514, G7QDM5)
  alpha-D-glucose 6-phosphate = beta-D-fructose 6-phosphate [RHEA:11816]
Member: triose-phosphate isomerase (EC 5.3.1.1). Genes: tpiA (DFW101_1076, G7Q671)
  D-glyceraldehyde 3-phosphate = dihydroxyacetone phosphate [RHEA:18585]
Member: phosphoenolpyruvate carboxykinase (ATP) (EC 4.1.1.49). Genes: DFW101_0956 (G7Q4A2)
  oxaloacetate + ATP = phosphoenolpyruvate + ADP + CO2 [RHEA:18617]
